Pathway: Carbon fixation in photosynthetic organisms - Antiquaquibacter oligotrophicus
KEGG pathway aog00710
Organism: Antiquaquibacter oligotrophicus (Prokaryotes > Bacteria > Actinomycetota > Antiquaquibacter)
Genes are placed on KEGG's reference pathway by orthology. The organism may not use every step.
Class: Metabolism > Energy metabolism

Reductive pentose phosphate cycle (Calvin cycle) (module M00165, partly present):
Step 1: CO2 + D-Ribulose 1,5-bisphosphate => 3-Phospho-D-glycerate. Reaction R00024. No gene is listed for this step.
Step 2: 3-Phospho-D-glycerate => 3-Phospho-D-glyceroyl phosphate. ATP + 3-Phospho-D-glycerate <=> ADP + 3-Phospho-D-glyceroyl phosphate (R01512, EC 2.7.2.3). Catalysed by phosphoglycerate kinase: LH407_00430.
Step 3: 3-Phospho-D-glyceroyl phosphate => D-Glyceraldehyde 3-phosphate. D-Glyceraldehyde 3-phosphate + Orthophosphate + NAD+ <=> 3-Phospho-D-glyceroyl phosphate + NADH + H+ (R01061, EC 1.2.1.12). Catalysed by glyceraldehyde 3-phosphate dehydrogenase (phosphorylating): gap (LH407_00425).
Step 4: D-Glyceraldehyde 3-phosphate <=> Glycerone phosphate (R01015, EC 5.3.1.1). Catalysed by triosephosphate isomerase (TIM): tpiA (LH407_00435).
Step 5: D-Glyceraldehyde 3-phosphate + Glycerone phosphate => D-Fructose 1,6-bisphosphate. D-Fructose 1,6-bisphosphate <=> Glycerone phosphate + D-Glyceraldehyde 3-phosphate (R01068, EC 4.1.2.13). Catalysed by fructose-bisphosphate aldolase, class II: fbaA (LH407_03345).
Step 6: D-Fructose 1,6-bisphosphate => D-Fructose 6-phosphate. Reaction R00762. No gene is listed for this step.
Step 7: D-Fructose 6-phosphate + D-Glyceraldehyde 3-phosphate <=> D-Erythrose 4-phosphate + D-Xylulose 5-phosphate (R01067, EC 2.2.1.1). Catalysed by transketolase: tkt (LH407_00475).
Step 8: D-Erythrose 4-phosphate + Glycerone phosphate => Sedoheptulose 1,7-bisphosphate. Sedoheptulose 1,7-bisphosphate <=> Glycerone phosphate + D-Erythrose 4-phosphate (R01829, EC 4.1.2.13). Catalysed by fructose-bisphosphate aldolase, class II: fbaA.
Step 9: From the product of step 7: D-Erythrose 4-phosphate + D-Fructose 6-phosphate => Sedoheptulose 7-phosphate + D-Glyceraldehyde 3-phosphate. Sedoheptulose 7-phosphate + D-Glyceraldehyde 3-phosphate <=> D-Erythrose 4-phosphate + D-Fructose 6-phosphate (R08575, EC 2.2.1.2). Catalysed by transaldolase: tal (LH407_00470).
Step 10: From the product of step 8: Sedoheptulose 1,7-bisphosphate => Sedoheptulose 7-phosphate. Reaction R01845. No gene is listed for this step.
Step 11: Sedoheptulose 7-phosphate + D-Glyceraldehyde 3-phosphate <=> D-Ribose 5-phosphate + D-Xylulose 5-phosphate (R01641, EC 2.2.1.1). Catalysed by transketolase: tkt.
Step 12: D-Ribose 5-phosphate <=> D-Ribulose 5-phosphate (R01056, EC 5.3.1.6). Catalysed by ribose 5-phosphate isomerase B: LH407_12880.
Step 13: From the product of step 11: D-Xylulose 5-phosphate => D-Ribulose 5-phosphate. D-Ribulose 5-phosphate <=> D-Xylulose 5-phosphate (R01529, EC 5.1.3.1). Catalysed by ribulose-phosphate 3-epimerase: rpe (LH407_00245).
Step 14: D-Ribulose 5-phosphate => D-Ribulose 1,5-bisphosphate. Reaction R01523. No gene is listed for this step.

Further reactions:
  Phosphoenolpyruvate => Oxaloacetate. Orthophosphate + Oxaloacetate <=> H2O + Phosphoenolpyruvate + CO2 (R00345, EC 4.1.1.31). Catalysed by phosphoenolpyruvate carboxylase: LH407_01155.
